Pathway: Biosynthesis of vancomycin group antibiotics - Spirosoma aureum
KEGG pathway spib01055
Organism: Spirosoma aureum (Prokaryotes > Bacteria > Bacteroidota > Spirosoma)
Derived from the reference map by orthology, which does not show that the pathway is active here.
Class: Metabolism > Metabolism of terpenoids and polyketides

Reactions
  dTDP-glucose => dTDP-4-oxo-6-deoxy-D-glucose. dTDP-glucose <=> dTDP-4-oxo-6-deoxy-D-glucose + H2O (R06513, EC 4.2.1.46). Catalysed by dTDP-glucose 4,6-dehydratase: rfbB (G8759_33925), G8759_08045.
  (S)-4-Hydroxymandelate => 4-Hydroxyphenylglyoxylate. (S)-4-Hydroxymandelate + Oxygen <=> 4-Hydroxyphenylglyoxylate + Hydrogen peroxide (R06633, EC 1.1.3.46). Catalysed by 4-hydroxymandelate oxidase: G8759_31000.
